# Chloroalkane and chloroalkene degradation - Klebsiella michiganensis E718
KEGG pathway koe00625
Organism: Klebsiella michiganensis E718 (Prokaryotes > Bacteria > Enterobacteria > Klebsiella)
Genes are placed on KEGG's reference pathway by orthology. The organism may not use every step.
Class: Metabolism > Xenobiotics biodegradation and metabolism

## Reactions
  trans-3-Chloro-2-propene-1-ol => trans-3-Chloroallyl aldehyde. trans-3-Chloro-2-propene-1-ol + NAD+ <=> trans-3-Chloroallyl aldehyde + NADH + H+ (R05233, EC 1.1.1.1). Catalysed by alcohol dehydrogenase: A225_0071; S-(hydroxymethyl)glutathione dehydrogenase / alcohol dehydrogenase: A225_2789; acetaldehyde dehydrogenase / alcohol dehydrogenase: A225_3491; alcohol dehydrogenase, propanol-preferring: A225_2888.
  cis-3-Chloro-2-propene-1-ol => cis-3-Chloroallyl aldehyde. cis-3-Chloro-2-propene-1-ol + NAD+ <=> cis-3-Chloroallyl aldehyde + NADH + H+ (R05234, EC 1.1.1.1). Catalysed by alcohol dehydrogenase: A225_0071; S-(hydroxymethyl)glutathione dehydrogenase / alcohol dehydrogenase: A225_2789; acetaldehyde dehydrogenase / alcohol dehydrogenase: A225_3491; alcohol dehydrogenase, propanol-preferring: A225_2888.
  Acetylene => Ethylene. Acetylene + Reduced ferredoxin + 2 H+ + ATP + H2O <=> Ethylene + Oxidized ferredoxin + ADP + Orthophosphate (R05496, EC 1.18.6.1). Catalysed by nitrogenase molybdenum-iron protein alpha chain: A225_3836; nitrogenase iron protein NifH: A225_3835; nitrogenase molybdenum-iron protein beta chain: A225_3837.

## Compounds on the reference map, across all species
CO2; Acetyl-CoA; Glyoxylate; Formate; Formaldehyde; Acetaldehyde; Glycolate; Oxalate; 3-Oxopropanoate; CO; Ethylene glycol; Acetylene; Dichloromethane; Ethylene; Ethylene oxide; trans-1,3-Dichloropropene; cis-1,3-Dichloropropene; trans-3-Chloro-2-propene-1-ol; cis-3-Chloro-2-propene-1-ol; trans-3-Chloroallyl aldehyde; trans-3-Chloroacrylic acid; cis-3-Chloroacrylic acid; 1,2-Dichloroethane; 2-Chloroethanol; Chloroacetaldehyde; Chloroacetic acid; Tetrachloroethene; Trichloroethene; trans-1,2-Dichloroethene; cis-1,2-Dichloroethene; Vinyl chloride; Trichloroethanol; TCE epoxide; Dichloroacetate; Trichloroacetate; Chloral; cis-3-Chloroallyl aldehyde; 1,1,1-Trichloroethane; 1,1-Dichloroethane; Chloroethane; Chloroethylene oxide; 2-Hydroxyethyl-CoM; 2-Chloro-2-hydroxyethyl-CoM

## Related pathways
  Pyruvate metabolism; Glyoxylate and dicarboxylate metabolism; Methane metabolism
